Organism: Erigeron canadensis
Source: MapMan bin assignment (PLAZA 5.0)

Genes assigned to this bin (2):
- ECA240G0026
- ECA246G3990

MapMan bin: Secondary metabolism > terpenoids > mevalonate pathway > phosphomevalonate kinase
Identifier: 9.1.1.5
Parent bin: Secondary metabolism > terpenoids > mevalonate pathway
